Organism: Phreatobacter oligotrophus. Proteins placed by automatic annotation (unreviewed entries).

Sub-pathway: sn-glycerol 3-phosphate from glycerol
Step 1 of 1: glycerol kinase (EC 2.7.1.30). Genes: glpK (C8P69_11133, A0A2T4YXQ0)
  glycerol + ATP = sn-glycerol 3-phosphate + ADP + H(+) [RHEA:21644]

Pathway: glycerol degradation via glycerol kinase pathway (polyol metabolism) in Phreatobacter oligotrophus.
